A KEGG organism pathway
Organism: Ruania halotolerans (Prokaryotes > Bacteria > Actinomycetota > Ruania)
Derived from the reference map by orthology, which does not show that the pathway is active here.

## Reaction sequence 1 (genes listed for only part of it)
(1) Acetyl-CoA + Oxaloacetate <=> Citrate. Citrate + CoA <=> Acetyl-CoA + H2O + Oxaloacetate (R00351, EC 2.3.3.1, 2.3.3.5). Catalysed by citrate synthase: LQF10_03105, LQF10_04060, LQF10_05185.
(2) Citrate <=> cis-Aconitate. Citrate <=> cis-Aconitate + H2O (R01325, EC 4.2.1.3). Catalysed by aconitate hydratase: acnA (LQF10_09875).
(3) cis-Aconitate <=> Isocitrate. Isocitrate <=> cis-Aconitate + H2O (R01900, EC 4.2.1.3). Catalysed by aconitate hydratase: acnA.
(4) Isocitrate => Glyoxylate. Reaction R00479. No gene is listed for this step.
(5) Acetyl-CoA + Glyoxylate => (S)-Malate. Reaction R00472 or R00473 then R10612. No gene is listed for this step.
(6) (S)-Malate <=> Oxaloacetate. (S)-Malate + NAD+ <=> Oxaloacetate + NADH + H+ (R00342, EC 1.1.1.37). Catalysed by malate dehydrogenase: LQF10_14440.

## Further reactions
  Acetyl-CoA => Acetoacetyl-CoA. 2 Acetyl-CoA <=> CoA + Acetoacetyl-CoA (R00238, EC 2.3.1.9). Catalysed by acetyl-CoA C-acetyltransferase: LQF10_16575, LQF10_17435.
  Propanoyl-CoA => (S)-Methylmalonyl-CoA. ATP + Propanoyl-CoA + HCO3- <=> ADP + Orthophosphate + (S)-Methylmalonyl-CoA (R01859, EC 6.4.1.3). Catalysed by acetyl-CoA/propionyl-CoA/long-chain acyl-CoA carboxylase, biotin carboxylase, biotin carboxyl carrier protein: LQF10_05210; propionyl-CoA/long-chain acyl-CoA carboxylase carboxyl transferase subunit: LQF10_05235.
  Hydrogen peroxide => Oxygen. 2 Hydrogen peroxide <=> Oxygen + 2 H2O (R00009, EC 1.11.1.6). Catalysed by catalase: LQF10_19190.
  Glyoxylate + L-Glutamate => 2-Oxoglutarate + Glycine. Glycine + 2-Oxoglutarate <=> Glyoxylate + L-Glutamate (R00372, EC 2.6.1.-). Catalysed by 2-aminoadipate transaminase: LQF10_11460, LQF10_19270.
  Glyoxylate => Glycine. L-Alanine + Glyoxylate <=> Pyruvate + Glycine (R00369, EC 2.6.1.-). Catalysed by 2-aminoadipate transaminase: LQF10_11460, LQF10_19270.
  Glycine => L-Serine. 5,10-Methylenetetrahydrofolate + Glycine + H2O <=> Tetrahydrofolate + L-Serine (R00945, EC 2.1.2.1). Catalysed by glycine hydroxymethyltransferase: LQF10_14415.
  Glycine => Ammonia. Glycine + Tetrahydrofolate + NAD+ <=> 5,10-Methylenetetrahydrofolate + Ammonia + CO2 + NADH + H+ (R01221, EC 1.4.1.27). Catalysed by glycine cleavage system P protein (glycine dehydrogenase): gcvP (LQF10_01395); dihydrolipoyl dehydrogenase: lpdA (LQF10_10150), lpdA (LQF10_18570); glycine cleavage system T protein (aminomethyltransferase): LQF10_01405; glycine cleavage system H protein: gcvH (LQF10_01400).
  2-Oxoglutarate + Glyoxylate => 2-Hydroxy-3-oxoadipate. 2-Hydroxy-3-oxoadipate + CO2 <=> 2-Oxoglutarate + Glyoxylate (R00474, EC 2.2.1.5). Catalysed by multifunctional 2-oxoglutarate metabolism enzyme: LQF10_05890.
  L-Glutamate => L-Glutamine. ATP + L-Glutamate + Ammonia <=> ADP + Orthophosphate + L-Glutamine (R00253, EC 6.3.1.2). Catalysed by glutamine synthetase: glnA (LQF10_10190), glnA (LQF10_10215).
  Hydroxypyruvate <=> 2-Hydroxy-3-oxopropanoate (R01394, EC 5.3.1.22). Catalysed by hydroxypyruvate isomerase: LQF10_07315.
  D-Glycerate <=> 2-Hydroxy-3-oxopropanoate. D-Glycerate + NAD+ <=> 2-Hydroxy-3-oxopropanoate + NADH + H+ (R01745, EC 1.1.1.60). Catalysed by 2-hydroxy-3-oxopropionate reductase: LQF10_07325.
  D-Glycerate <=> 2-Hydroxy-3-oxopropanoate. D-Glycerate + NADP+ <=> 2-Hydroxy-3-oxopropanoate + NADPH + H+ (R01747, EC 1.1.1.60). Catalysed by 2-hydroxy-3-oxopropionate reductase: LQF10_07325.
  D-Glycerate => 2-Phospho-D-glycerate. D-Glycerate + ATP <=> 2-Phospho-D-glycerate + ADP (R08572, EC 2.7.1.165). Catalysed by glycerate 2-kinase: LQF10_06410, LQF10_07355, LQF10_10115.
  Acetate => Acetyl-CoA. ATP + Acetate + CoA <=> AMP + Diphosphate + Acetyl-CoA (R00235, EC 6.2.1.1). Catalysed by acetyl-CoA synthetase: acs (LQF10_03190).
  4-Hydroxy-2-oxoglutarate <=> Pyruvate + Glyoxylate (R00470, EC 4.1.3.42). Catalysed by 2-dehydro-3-deoxyphosphogluconate aldolase / (4S)-4-hydroxy-2-oxoglutarate aldolase: eda (LQF10_07055).
  N-Formylderivatives => Formate. 10-Formyltetrahydrofolate + H2O <=> Formate + Tetrahydrofolate (R00944, EC 3.5.1.10). Catalysed by formyltetrahydrofolate deformylase: purU (LQF10_14425).

## Compounds on the reference map, across all species
Oxygen; CO2; Ammonia; Pyruvate; Acetyl-CoA; L-Glutamate; 2-Oxoglutarate; Hydrogen peroxide; Acetate; Oxaloacetate; Glycine; Succinate; Glyoxylate; L-Aspartate; Formate; L-Glutamine; L-Serine; Succinyl-CoA; Propanoyl-CoA; Glycerone phosphate; Butanoyl-CoA; (S)-Malate; Citrate; Glycolate; Hydroxypyruvate; 3-Phospho-D-glycerate; Oxalate; D-Glycerate; Glycolaldehyde; Isocitrate; Oxalyl-CoA; Acetoacetyl-CoA; cis-Aconitate; meso-Tartaric acid; 2-Phospho-D-glycerate; (S)-Methylmalonyl-CoA; Formyl-CoA; Crotonoyl-CoA; Pentanoyl-CoA; (R,R)-Tartaric acid; Dihydroxyfumarate; 2-Phosphoglycolate; 4-Hydroxy-2-oxoglutarate; 2-Hydroxy-3-oxopropanoate; D-Ribulose 1,5-bisphosphate; (R)-Methylmalonyl-CoA; Ethylene glycol; Mesaconate; 3-Ethylmalate; 3-Oxalomalate; 3-Propylmalate; Formyl phosphate; 2-Hydroxy-3-oxoadipate; 2-Hydroxy-3-oxosuccinate; trans-2,3-Epoxysuccinate; (R)-3-Hydroxybutanoyl-CoA; L-threo-3-Methylaspartate; L-Malyl-CoA; Iminoaspartate; L-erythro-3-Methylmalyl-CoA; 2-Methylfumaryl-CoA; N-Formylderivatives; (2S)-Ethylmalonyl-CoA; (2S)-Methylsuccinyl-CoA; D-erythro-3-Hydroxyaspartate; (2R)-Ethylmalonyl-CoA; D-Ribulose 1-phosphate

The pathway described above: Glyoxylate and dicarboxylate metabolism - Ruania halotolerans
KEGG pathway rhal00630
Class: Metabolism > Carbohydrate metabolism

## Modules complete in this genome
  Glycine cleavage system (M00621)

## Related pathways
  Glycolysis / Gluconeogenesis; Citrate cycle (TCA cycle); Pentose phosphate pathway; Ascorbate and aldarate metabolism; Fatty acid degradation; Purine metabolism; Alanine, aspartate and glutamate metabolism; Glycine, serine and threonine metabolism; Cysteine and methionine metabolism; Pyruvate metabolism; Carbon fixation by Calvin cycle; Vitamin B6 metabolism; Nitrogen metabolism
